DNA replication in Calcarius ornatus

Class: Genetic information processing. Proteins placed by automatic annotation (unreviewed entries).

Member: ribonucleoside-diphosphate reductase (EC 1.17.4.1). Genes: Rrm1 (CALORN_R08409, A0A852AF86)
  a 2'-deoxyribonucleoside 5'-diphosphate + [thioredoxin]-disulfide + H2O = a ribonucleoside 5'-diphosphate + [thioredoxin]-dithiol [RHEA:23252]
